Chromatin organisation > nucleosome remodeling > other chromatin remodeling activities > SSO1653-like group > chromatin remodeling factor (ERCC6)
Brassica napus, MapMan bin assignment (PLAZA 5.0)

Identifier: 12.4.8.2.3
Parent bin: Chromatin organisation > nucleosome remodeling > other chromatin remodeling activities > SSO1653-like group

Genes assigned to this bin (6):
C07p56300 C08p52670 A03p58270 A06p30560 A09p68230 C03p62400
